Streptomycin biosynthesis in Ehrlichia sennetsu str. Miyayama
Subsystem of KBase model GCF_000013165.1, a genome-scale metabolic model of Ehrlichia sennetsu str. Miyayama. It holds 4 reactions.
The model file names no subsystems; reactions are grouped by the subsystem or pathway that their identifiers have in BiGG, VMH, KEGG or MetaCyc, so a group may be only a fragment of its pathway.

1. dTTP:alpha-D-glucose-1-phosphate thymidylyltransferase, EC 2.7.7.24
   Glucose-1-phosphate + TTP → PPi + dTDPglucose  (cytosol)

2. dTDPglucose 4,6-hydro-lyase, EC 4.2.1.46
   dTDPglucose → H2O + dTDP-4-oxo-6-deoxy-D-glucose  (cytosol)

3. dTDP-4-dehydro-6-deoxy-D-glucose 3,5-epimerase, EC 5.1.3.13
   dTDP-4-oxo-6-deoxy-D-glucose → dTDP-4-oxo-L-rhamnose  (cytosol)

4. dTDP-6-deoxy-L-mannose:NADP+ 4-oxidoreductase, EC 1.1.1.133
   NADPH + H+ + dTDP-4-oxo-L-rhamnose → NADP + dTDP-rhamnose  (cytosol)